Organism: Chlamydomonas reinhardtii
Source: MapMan bin assignment (PLAZA 5.0)

Genes assigned to this bin (1):
- CHLRE_03g151750v5 (uncharacterized protein)

MapMan bin: RNA processing > pre-mRNA splicing > U6-associated LSm accessory ribonucleoprotein complex > component LSm6
Identifier: 16.2.3.6
Parent bin: RNA processing > pre-mRNA splicing > U6-associated LSm accessory ribonucleoprotein complex
